# Nucleotide metabolism > deoxynucleotides > catabolism

Organism: Marchantia polymorpha
Source: MapMan bin assignment (PLAZA 5.0)

Nucleotide metabolism > deoxynucleotides > catabolism > deoxyuridine triphosphatase (DUT) (1):
Mapoly0133s0010

Nucleotide metabolism > deoxynucleotides > catabolism > deoxyguanidine triphosphatase (VEN4) (1):
- Mapoly0016s0133

Identifier: 6.3.3
Parent bin: Nucleotide metabolism > deoxynucleotides
Child terms with annotated genes: Nucleotide metabolism > deoxynucleotides > catabolism > deoxyuridine triphosphatase (DUT) (1); Nucleotide metabolism > deoxynucleotides > catabolism > deoxyguanidine triphosphatase (VEN4) (1)
